Phenylalanine metabolism - Pseudophryne corroboree (corroboree frog)
KEGG pathway pcob00360
Organism: Pseudophryne corroboree (corroboree frog) (Eukaryotes > Animals > Amphibians > Anura)
Genes are placed on KEGG's reference pathway by orthology. The organism may not use every step.
Class: Metabolism > Amino acid metabolism

Reactions
- Phenylpyruvate <=> L-Phenylalanine. L-Phenylalanine + 2-Oxoglutarate <=> Phenylpyruvate + L-Glutamate (R00694, EC 2.6.1.1). Catalysed by aspartate aminotransferase, mitochondrial: GOT2 (134969717).
- L-Phenylalanine => Phenethylamine. L-Phenylalanine <=> Phenethylamine + CO2 (R00699, EC 4.1.1.28). Catalysed by aromatic-L-amino-acid/L-tryptophan decarboxylase: DDC (134927733).
